L-valine biosynthesis in Luteibacter yeojuensis

Class: Amino-acid biosynthesis. Proteins placed by automatic annotation (unreviewed entries).

Sub-pathway: L-valine from pyruvate
Step 1 of 4: acetolactate synthase (EC 2.2.1.6). Genes: VI08_03700 (A0A0F3KZL9), VI08_03705 (A0A0F3KZS0), ilvN (HBF32_17745, A0A7X5QXN6), ilvB (HBF32_17750, A0A7X5QXR4)
  2 pyruvate + H(+) = (2S)-2-acetolactate + CO2 [RHEA:25249]
Step 2 of 4: ketol-acid reductoisomerase (NADP(+)) (EC 1.1.1.86); ketol-acid reductoisomerase [NAD(P)(+)] (EC 1.1.1.383). Genes: ilvC (VI08_03695, A0A0F3KZE6), ilvC (HBF32_17755, A0A7X5QXU5)
  (2R)-2,3-dihydroxy-3-methylbutanoate + NADP(+) = (2S)-2-acetolactate + NADPH + H(+) [RHEA:22068]
  (2R,3R)-2,3-dihydroxy-3-methylpentanoate + NADP(+) = (S)-2-ethyl-2-hydroxy-3-oxobutanoate + NADPH + H(+) [RHEA:13493]
Step 3 of 4: dihydroxy-acid dehydratase (EC 4.2.1.9). Genes: ilvD (VI08_03690, A0A0F3L0E2), ilvD (HBF32_17760, A0A7X5TR81)
  (2R)-2,3-dihydroxy-3-methylbutanoate = 3-methyl-2-oxobutanoate + H2O [RHEA:24809]
  (2R,3R)-2,3-dihydroxy-3-methylpentanoate = (S)-3-methyl-2-oxopentanoate + H2O [RHEA:27694]
Step 4 of 4: branched-chain-amino-acid transaminase (EC 2.6.1.42). Genes: ilvE (HBF32_17780, A0A7X5TRN3)
  L-leucine + 2-oxoglutarate = 4-methyl-2-oxopentanoate + L-glutamate [RHEA:18321]
  L-isoleucine + 2-oxoglutarate = (S)-3-methyl-2-oxopentanoate + L-glutamate [RHEA:24801]
  L-valine + 2-oxoglutarate = 3-methyl-2-oxobutanoate + L-glutamate [RHEA:24813]
Step 4 of 4: branched-chain-amino-acid transaminase (EC 2.6.1.42). Genes: ilvE (VI08_00175, A0A0F3L1K2)
  L-isoleucine + 2-oxoglutarate = (S)-3-methyl-2-oxopentanoate + L-glutamate [RHEA:24801]
  L-leucine + 2-oxoglutarate = 4-methyl-2-oxopentanoate + L-glutamate [RHEA:18321]
  L-valine + 2-oxoglutarate = 3-methyl-2-oxobutanoate + L-glutamate [RHEA:24813]
Step 4 of 4: branched-chain-amino-acid transaminase (EC 2.6.1.42). Genes: ilvE (HBF32_11005, A0A7X5QVC0)
  L-valine + 2-oxoglutarate = 3-methyl-2-oxobutanoate + L-glutamate [RHEA:24813]
  L-leucine + 2-oxoglutarate = 4-methyl-2-oxopentanoate + L-glutamate [RHEA:18321]
  L-isoleucine + 2-oxoglutarate = (S)-3-methyl-2-oxopentanoate + L-glutamate [RHEA:24801]
Step 4 of 4: branched-chain-amino-acid transaminase (EC 2.6.1.42). Genes: ilvE (VI08_03670, A0A0F3KZR4)
  L-valine + 2-oxoglutarate = 3-methyl-2-oxobutanoate + L-glutamate [RHEA:24813]
  L-isoleucine + 2-oxoglutarate = (S)-3-methyl-2-oxopentanoate + L-glutamate [RHEA:24801]
  L-leucine + 2-oxoglutarate = 4-methyl-2-oxopentanoate + L-glutamate [RHEA:18321]
